# infantile liver failure syndrome 1

Organism: Mus musculus
Source: Rat Genome Database disease ontology annotations
Evidence codes: ISO sequence orthology

An infantile liver failure syndrome that has material basis in homozygous mutation in the LARS gene (LARS1) on chromosome 5q32.

Genes annotated directly (1):
- Lars1 (leucyl-tRNA synthetase 1): ISO from OMIM; ISO from ClinVar PMID:16199547

Identifier: DOID:0080717
Synonyms: acute infantile liver failure-multisystemic involvement syndrome; ILFS1; LARS1-RELATED CONDITION
Parent terms: is a autosomal recessive disease; is a infantile liver failure syndrome
